Tetrahydrofolate biosynthesis in Reinekea blandensis MED297

Class: Cofactor biosynthesis. Proteins placed by automatic annotation (unreviewed entries).

Sub-pathway: 2-amino-4-hydroxy-6-hydroxymethyl-7,8-dihydropteridine diphosphate from 7,8-dihydroneopterin triphosphate
Step 3 of 4: dihydroneopterin aldolase (EC 4.1.2.25). Genes: MED297_12342 (A4BE40)
  7,8-dihydroneopterin = 6-hydroxymethyl-7,8-dihydropterin + glycolaldehyde [RHEA:10540]

Sub-pathway: 7,8-dihydrofolate from 2-amino-4-hydroxy-6-hydroxymethyl-7,8-dihydropteridine diphosphate and 4-aminobenzoate
Step 2 of 2: tetrahydrofolate synthase (EC 6.3.2.17); dihydrofolate synthase (EC 6.3.2.12). Genes: MED297_17822 (A4BHC7)
  (6S)-5,6,7,8-tetrahydrofolyl-(gamma-L-Glu)(n) + L-glutamate + ATP = (6S)-5,6,7,8-tetrahydrofolyl-(gamma-L-Glu)(n+1) + ADP + phosphate + H(+) [RHEA:10580]
  7,8-dihydropteroate + L-glutamate + ATP = 7,8-dihydrofolate + ADP + phosphate + H(+) [RHEA:23584]
  (6R)-5,10-methylenetetrahydrofolyl-(gamma-L-Glu)(n) + L-glutamate + ATP = (6R)-5,10-methylenetetrahydrofolyl-(gamma-L-Glu)(n+1) + ADP + phosphate + H(+) [RHEA:51912]
  10-formyltetrahydrofolyl-(gamma-L-Glu)(n) + L-glutamate + ATP = 10-formyltetrahydrofolyl-(gamma-L-Glu)(n+1) + ADP + phosphate + H(+) [RHEA:51904]

Sub-pathway: 5,6,7,8-tetrahydrofolate from 7,8-dihydrofolate
Step 1 of 1: dihydrofolate reductase (EC 1.5.1.3). Genes: MED297_20252 (A4B9F5)
  (6S)-5,6,7,8-tetrahydrofolate + NADP(+) = 7,8-dihydrofolate + NADPH + H(+) [RHEA:15009]

Not placed at a step:
Other members. Genes: MED297_12347 (A4BE41), MED297_03150 (A4BJA5)
